Cell cycle organisation > cytokinesis > cell-plate formation > cell plate maturation factor (AIR9)
Petunia axillaris, MapMan bin assignment (PLAZA 5.0)

Identifier: 13.4.2.5
Parent bin: Cell cycle organisation > cytokinesis > cell-plate formation

Genes assigned to this bin (1):
- Peaxi162Scf00670g00114
